Glutathione metabolism in Parahoeflea olei

Class: Sulfur metabolism. Proteins placed by automatic annotation (unreviewed entries).

Member: gamma-glutamyltransferase (EC 2.3.2.2); glutathione gamma-glutamate hydrolase (EC 3.4.19.13). Genes: ggt (AWJ14_05215, A0A1C1YYK1)
  an N-terminal (5-L-glutamyl)-[peptide] + an alpha-amino acid = 5-L-glutamyl amino acid + an N-terminal L-alpha-aminoacyl-[peptide] [RHEA:23904]
  an S-substituted glutathione + H2O = an S-substituted L-cysteinylglycine + L-glutamate [RHEA:59468]
  glutathione + H2O = L-cysteinylglycine + L-glutamate [RHEA:28807]
